Pathway: Motor proteins - Trypanosoma brucei brucei
KEGG pathway tbr04814
Organism: Trypanosoma brucei brucei (Eukaryotes > Protists > Euglenozoa > Kinetoplasts)
Genes are placed on KEGG's reference pathway by orthology. The organism may not use every step.
Class: Cellular Processes > Cell motility

[Genes]
Tb927.7.3160: dynein heavy chain, cytosolic, putative [K10413]
Tb11.02.0030: dynein heavy chain, putative [K10414]
Tb927.4.560: dynein heavy chain, putative [K10414]
Tb11.01.8570: dynein light intermediate chain, putative [K10417]
Tb11.50.0007: dynein light chain, putative [K10418]
Tb11.03.0815: dynein light chain, putative [K10418]
Tb10.389.0350: dynein light chain 2B cytoplasmic [K10419]
Tb09.211.4920: dynein-associated protein, putative [K10419]
Tb11.02.1135: dynein light chain, putative [K10420]
Tb10.406.0615: dynein light chain, putative [K10420]
Tb927.8.3250: dynein heavy chain, putative [K10408]
Tb11.01.0390: dynein heavy chain, putative [K10408]
Tb11.01.3010: dynein heavy chain, putative [K10408]
Tb927.7.920: dynein heavy chain, putative [K10408]
Tb927.3.930: dynein heavy chain, putative [K10408]
Tb11.02.0760: dynein heavy chain, putative [K10408]
Tb10.70.1720: dynein heavy chain, putative [K10408]
Tb927.2.5270: dynein heavy chain, putative [K10408]
Tb927.4.870: dynein heavy chain, putative [K10408]
Tb11.02.2640: dynein intermediate chain, putative [K10409]
Tb11.01.5910: dynein, putative [K11143]
Tb11.18.0003: hypothetical protein, conserved [K24722]
Tb927.2.4060: dynein intermediate chain, putative [K24723]
Tb11.02.3200: dynein arm light chain axonemal [K10410]
Tb11.02.3390: dynein light chain, putative [K10411]
Tb10.70.2520: dynein light chain, putative [K10412]
TB927.1.2360: alpha tubulin [K07374]
TB927.1.2380: alpha tubulin [K07374]
TB927.1.2400: alpha tubulin [K07374]
TB927.1.2340: alpha tubulin [K07374]
TB927.1.2330: beta tubulin [K07375]
TB927.1.2350: beta tubulin [K07375]
TB927.1.2370: beta tubulin [K07375]
TB927.1.2390: beta tubulin [K07375]
Tb927.3.910: gamma-tubulin [K10389]
Tb10.70.6950: epsilon tubulin [K10391]
Tb927.7.7260: kinesin, putative [K10397]
Tb09.160.2260: kinesin, putative [K10393]
Tb11.02.0790: kinesin, putative [K10393]
Tb11.02.2260: kinesin, putative [K10393]
Tb927.4.3910: mitotic centromere-associated kinesin (MCAK), putative [K10393]
Tb927.8.8350: mitotic centromere-associated kinesin (MCAK), putative [K10393]
Tb10.61.1750: C-terminal motor kinesin, putative [K10406]
Tb927.4.3380: myosin IB heavy chain, putative [K10356]
Tb09.211.0620: actin A [K10355]
Tb09.211.0630: actin A [K10355]
